Ethylene biosynthesis and signaling

Organism: Oryza punctata
Source: Plant Reactome R-OPU-5225808

Inferred computationally, by protein orthology, from the curated rice pathway; names of forms and residue numbers follow that pathway's proteins.

Parent pathway: Hormone signaling, transport, and metabolism
Contains the pathways:
- Ethylene biosynthesis from methionine
- Ethylene mediated signaling

Genes (sub-pathways included) (11): OPUNC01G05760, OPUNC01G11970, OPUNC01G13300, OPUNC03G29880, OPUNC04G02420, OPUNC04G18300, OPUNC04G20240, OPUNC05G02320, OPUNC05G05750, OPUNC05G09920, OPUNC09G10810